# Protein modification > N-linked glycosylation > dolichol-phosphate biosynthesis

Organism: Cyanidioschyzon merolae
Source: MapMan bin assignment (Mercator4 X4, Ensembl Plants 39)

Protein modification > N-linked glycosylation > dolichol-phosphate biosynthesis > DPS dehydro-dolichyl diphosphate synthase (1):
CYME_CMR474C

Protein modification > N-linked glycosylation > dolichol-phosphate biosynthesis > dolichol kinase (1):
CYME_CMR461C

Identifier: 18.1.1
Parent bin: Protein modification > N-linked glycosylation
Child terms with annotated genes: Protein modification > N-linked glycosylation > dolichol-phosphate biosynthesis > DPS dehydro-dolichyl diphosphate synthase (1); Protein modification > N-linked glycosylation > dolichol-phosphate biosynthesis > dolichol kinase (1)
